# RNA biosynthesis > RNA polymerase II-dependent transcription > transcription elongation > ELONGATOR transcription elongation complex > component ELP5

Organism: Hordeum vulgare
Source: MapMan bin assignment (PLAZA 5.0)

Genes assigned to this bin (1):
- Horvu_MOREX_4H01G401600

Identifier: 15.3.5.2.5
Parent bin: RNA biosynthesis > RNA polymerase II-dependent transcription > transcription elongation > ELONGATOR transcription elongation complex
